Riboflavin metabolism - Agarivorans sp. OAG1
KEGG pathway agar00740
Organism: Agarivorans sp. OAG1 (Prokaryotes > Bacteria > other Gammaproteobacteria > Agarivorans)
Genes are placed on KEGG's reference pathway by orthology. The organism may not use every step.
Class: Metabolism > Metabolism of cofactors and vitamins

Riboflavin biosynthesis, plants and bacteria, GTP => riboflavin/FMN/FAD (module M00125, complete in this genome):
1) GTP => 2,5-Diamino-6-(5-phospho-D-ribosylamino)pyrimidin-4(3H)-one. GTP + 4 H2O <=> Formate + 2,5-Diamino-6-(5-phospho-D-ribosylamino)pyrimidin-4(3H)-one + 2 Orthophosphate (R00425, EC 3.5.4.25). Catalysed by GTP cyclohydrolase II: ribA (OAG1_09830); 3,4-dihydroxy 2-butanone 4-phosphate synthase / GTP cyclohydrolase II: ribBA (OAG1_11480).
2) 2,5-Diamino-6-(5-phospho-D-ribosylamino)pyrimidin-4(3H)-one => 5-Amino-6-(5'-phosphoribosylamino)uracil. 2,5-Diamino-6-(5-phospho-D-ribosylamino)pyrimidin-4(3H)-one + H2O <=> 5-Amino-6-(5'-phosphoribosylamino)uracil + Ammonia (R03459, EC 3.5.4.26). Catalysed by diaminohydroxyphosphoribosylaminopyrimidine deaminase / 5-amino-6-(5-phosphoribosylamino)uracil reductase: ribD (OAG1_11460).
3) 5-Amino-6-(5'-phosphoribosylamino)uracil => 5-Amino-6-(5'-phospho-D-ribitylamino)uracil. 5-Amino-6-(5'-phospho-D-ribitylamino)uracil + NADP+ <=> 5-Amino-6-(5'-phosphoribosylamino)uracil + NADPH + H+ (R03458, EC 1.1.1.193). Catalysed by diaminohydroxyphosphoribosylaminopyrimidine deaminase / 5-amino-6-(5-phosphoribosylamino)uracil reductase: ribD.
4) 5-Amino-6-(5'-phospho-D-ribitylamino)uracil => 5-Amino-6-(1-D-ribitylamino)uracil. 5-Amino-6-(5'-phospho-D-ribitylamino)uracil + H2O <=> 5-Amino-6-(1-D-ribitylamino)uracil + Orthophosphate (R07280, EC 3.1.3.104). Catalysed by FMN hydrolase / 5-amino-6-(5-phospho-D-ribitylamino)uracil phosphatase: OAG1_40050.
5) New starting compound: D-Ribulose 5-phosphate => L-3,4-Dihydroxybutan-2-one 4-phosphate. D-Ribulose 5-phosphate <=> L-3,4-Dihydroxybutan-2-one 4-phosphate + Formate (R07281, EC 4.1.99.12). Catalysed by 3,4-dihydroxy 2-butanone 4-phosphate synthase: ribB (OAG1_31870); 3,4-dihydroxy 2-butanone 4-phosphate synthase / GTP cyclohydrolase II: ribBA.
6) 5-Amino-6-(1-D-ribitylamino)uracil + L-3,4-Dihydroxybutan-2-one 4-phosphate => 6,7-Dimethyl-8-(D-ribityl)lumazine. 5-Amino-6-(1-D-ribitylamino)uracil + L-3,4-Dihydroxybutan-2-one 4-phosphate <=> 6,7-Dimethyl-8-(D-ribityl)lumazine + 2 H2O + Orthophosphate (R04457, EC 2.5.1.78). Catalysed by 6,7-dimethyl-8-ribityllumazine synthase: ribE-2 (OAG1_11490).
7) 6,7-Dimethyl-8-(D-ribityl)lumazine => Riboflavin. 2 6,7-Dimethyl-8-(D-ribityl)lumazine <=> Riboflavin + 5-Amino-6-(1-D-ribitylamino)uracil (R00066, EC 2.5.1.9). Catalysed by riboflavin synthase: ribC (OAG1_11470), OAG1_20740.
8) Riboflavin => FMN. ATP + Riboflavin <=> ADP + FMN (R00549, EC 2.7.1.26). Catalysed by riboflavin kinase / FMN adenylyltransferase: OAG1_09350.
9) FMN => FAD. ATP + FMN <=> Diphosphate + FAD (R00161, EC 2.7.7.2). Catalysed by riboflavin kinase / FMN adenylyltransferase: OAG1_09350.

Further reactions:
FMN => Riboflavin. FMN + H2O <=> Riboflavin + Orthophosphate (R00548, EC 3.1.3.102). Catalysed by FMN hydrolase / 5-amino-6-(5-phospho-D-ribitylamino)uracil phosphatase: OAG1_40050.
Riboflavin => Reduced riboflavin. Reduced riboflavin + NADP+ <=> Riboflavin + NADPH + H+ (R05707, EC 1.5.1.41). Catalysed by NAD(P)H-flavin reductase: fre (OAG1_40160).
FMN => Reduced FMN. Reduced FMN + NAD+ <=> FMN + NADH + H+ (R05705, EC 1.5.1.41). Catalysed by NAD(P)H-flavin reductase: fre.
Reduced FMN => Dimethylbenzimidazole. Reduced FMN + Oxygen <=> Dimethylbenzimidazole + D-Erythrose 4-phosphate + H2O (R09083, EC 1.13.11.79). Catalysed by 5,6-dimethylbenzimidazole synthase: OAG1_31010.
Dimethylallyl phosphate + Reduced FMN => Prenylated FMNH2. Dimethylallyl phosphate + Reduced FMN <=> Prenylated FMNH2 + Orthophosphate (R11225, EC 2.5.1.129). Catalysed by flavin prenyltransferase: ubiX (OAG1_21690).
Riboflavin => Reduced riboflavin. Reduced riboflavin + NAD+ <=> Riboflavin + NADH + H+ (R09750, EC 1.5.1.41). Catalysed by NAD(P)H-flavin reductase: fre.
Dimethylallyl diphosphate => Dimethylallyl phosphate. Dimethylallyl diphosphate + H2O <=> Dimethylallyl phosphate + Orthophosphate (R12896, EC 3.6.1.-). Catalysed by ADP-ribose diphosphatase: OAG1_07340, OAG1_37420.

Modules complete in this genome:
Riboflavin biosynthesis, plants and bacteria, GTP => riboflavin/FMN/FAD (M00125)
